Fatty acid metabolism in Acanthisitta chloris

Class: Lipid metabolism. Proteins placed by automatic annotation (unreviewed entries).

Other members. Genes: N310_05123 (A0A091MK92)
